A KEGG organism pathway
Organism: Nelumbo nucifera (sacred lotus) (Eukaryotes > Plants > Eudicots > Lotus family)
Derived from the reference map by orthology, which does not show that the pathway is active here.

Interactions and regulation (reference wiring, genes placed by orthology):
* Indole-3-acetate is linked to 104585903 [TIR1] group (104585903 [TIR1], 104588936 [TIR1], 104605695 [TIR1], 104612266 [TIR1], 104591815 [AFB2_3]) and the complex of 104589794 [TMK] group (104589794 [TMK], 104590127 [TMK], 104590128 [TMK], 104590153 [TMK], 104590168 [TMK], 104601395 [TMK], 104607283 [TMK]) + ABP1 (relation type not given).
* 104585903 [TIR1] group inhibits IAA31 group (IAA31, PAP2, IAA19, 104586117 [IAA], 104592048 [IAA], 104592291 [IAA], 104592292 [IAA], 104592479 [IAA], 104595142 [IAA], 104595262 [IAA], 104595570 [IAA], 104600977 [IAA], 104602757 [IAA], 104604483 [IAA], 104607191 [IAA], 104609555 [IAA], 104609557 [IAA], 104610541 [IAA], 104612447 [IAA], 104612448 [IAA]) by ubiquitination.
* IAA31 group dissociates from ARF8 group (ARF8, ARF1, ARF4, 104588718 [ARF], 104590115 [ARF], 104591844 [ARF], 104592764 [ARF], 104594869 [ARF], 104599494 [ARF], 104602613 [ARF], 104604041 [ARF], 104604767 [ARF], 104607475 [ARF], 104609299 [ARF], 104610223 [ARF], 104610814 [ARF]).
* ARF8 group induces expression of IAA31 group, DFL1 group (DFL1, GH3.9, GH3.1, 104591887 [GH3], 104592721 [GH3], 104595510 [GH3], 104604968 [GH3], 104605630 [GH3], 104611678 [GH3], 104612564 [GH3], 104613191 [GH3]) and 104586277 [SAUR] group (104586277 [SAUR], 104586333 [SAUR], 104586357 [SAUR], 104587077 [SAUR], 104587078 [SAUR], 104587080 [SAUR], 104587081 [SAUR], 104587124 [SAUR], 104587125 [SAUR], 104587436 [SAUR], 104587994 [SAUR], 104589010 [SAUR], 104589687 [SAUR], 104589688 [SAUR], 104589689 [SAUR], 104589692 [SAUR], 104589693 [SAUR], 104589695 [SAUR], 104589697 [SAUR], 104589699 [SAUR], 104589702 [SAUR], 104589704 [SAUR], 104589706 [SAUR], 104589708 [SAUR], 104589716 [SAUR], 104591143 [SAUR], 104591786 [SAUR], 104593536 [SAUR], 104593708 [SAUR], 104595055 [SAUR], 104595093 [SAUR], 104595095 [SAUR], 104595096 [SAUR], 104595097 [SAUR], 104595418 [SAUR], 104595419 [SAUR], 104595420 [SAUR], 104595899 [SAUR], 104595900 [SAUR], 104595901 [SAUR], 104595902 [SAUR], 104598585 [SAUR], 104599158 [SAUR], 104600476 [SAUR], 104601591 [SAUR], 104601592 [SAUR], 104601597 [SAUR], 104602037 [SAUR], 104602283 [SAUR], 104603710 [SAUR], 104603711 [SAUR], 104604361 [SAUR], 104604362 [SAUR], 104604679 [SAUR], 104607461 [SAUR], 104607462 [SAUR], 104607463 [SAUR], 104607466 [SAUR], 104607469 [SAUR], 104607473 [SAUR], 104607602 [SAUR], 104607603 [SAUR], 104607604 [SAUR], 104607649 [SAUR], 104608553 [SAUR], 109113886 [SAUR], 109113971 [SAUR], 109114588 [SAUR], 109115434 [SAUR]).
* 104589794 [TMK] group activates 104596580 [PMA1] group (104596580 [PMA1], 104599152 [PMA1], 104603205 [PMA1], 104608053 [PMA1], 104609237 [PMA1], 104611402 [PMA1]), IAA31 group and 104603135 [MKK4_5] by phosphorylation.
* 104589794 [TMK] group inhibits 104591456 [TAA1] group (104591456 [TAA1], 104591457 [TAA1], 104593122 [TAA1], 104593123 [TAA1], 104605535 [TAA1], 104606093 [TAA1]) and AHG1 group (AHG1, 104590396 [PP2C], 104592057 [PP2C], 104597107 [PP2C], 104600371 [PP2C], 104600643 [PP2C], 104601109 [PP2C], 104604491 [PP2C]) by phosphorylation.
* 104603135 [MKK4_5] activates 104594741 [MPK3] group (104594741 [MPK3], 104599347 [MPK3], 104589867 [MPK6], 104607225 [MPK6]) by phosphorylation.
* Zeatin/N6-(Delta2-Isopentenyl)-adenine/Dihydrozeatin is linked to HK2 group (HK2, WOL, 104591747 [AHK2_3_4], 104592867 [AHK2_3_4]) (relation type not given).
* HK2 group activates HP6 group (HP6, 104586892 [AHP], 104589532 [AHP], 104590579 [AHP], 104591382 [AHP], 104592055 [AHP], 104604490 [AHP], 104613235 [AHP]) by phosphorylation.
* HP6 group activates 104591604 [ARR-B] group (104591604 [ARR-B], 104593282 [ARR-B], 104596289 [ARR-B], 104598859 [ARR-B], 104599127 [ARR-B], 104603346 [ARR-B], 104605149 [ARR-B], 104607424 [ARR-B], 104609453 [ARR-B], 104610166 [ARR-B], 104610687 [ARR-B]) by phosphorylation.
* 104591604 [ARR-B] group induces expression of 104587541 [ARR-A] group (104587541 [ARR-A], 104605781 [ARR-A], 104606035 [ARR-A], 104607988 [ARR-A], 104611310 [ARR-A], 104611797 [ARR-A]).
* Gibberellin A1/Gibberellin A4 is linked to 104588398 [GID1]/104613309 [GID1] (relation type not given).
* 104588398 [GID1]/104613309 [GID1] activates 104592329 [DELLA] group (104592329 [DELLA], 104595293 [DELLA], 104602437 [DELLA], 104609975 [DELLA]).
* 104592329 [DELLA] group dissociates from UNE10 group (UNE10, 104589147 [PIF], 104590899 [PIF], 104598012 [PIF], 104602135 [PIF], 104602356 [PIF], 104585579 [PIF3], 104607195 [PIF3]) and ALC/104601743 [SPT].
* UNE10 group represses expression of 104586615 [GATA21_22]/104600729 [GATA21_22].
* 104590528 [GID2]/104607358 [GID2] inhibits 104592329 [DELLA] group by ubiquitination.
* Abscisate is linked to 104597274 [PYL] group (104597274 [PYL], 104600341 [PYL], 104600761 [PYL], 104602513 [PYL], 104603985 [PYL], 104604401 [PYL], 104608779 [PYL], 104610351 [PYL], 104611581 [PYL]) (relation type not given).
* 104597274 [PYL] group inhibits AHG1 group.
* AHG1 group inhibits SNRK2-8 group (SNRK2-8, 104586970 [SNRK2], 104595879 [SNRK2], 104601938 [SNRK2], 104604477 [SNRK2], 104609824 [SNRK2]) by dephosphorylation.
* SNRK2-8 group activates AREB3 group (AREB3, FD, 104586228 [ABF], 104588466 [ABF], 104588706 [ABF], 104590590 [ABF], 104599916 [ABF], 104600049 [ABF], 104601772 [ABF], 104603645 [ABF], 104605887 [ABF], 104606250 [ABF], 104607684 [ABF]).
* Ethylene is linked to ERS1 group (ERS1, ETR1, 104597117 [ETR], 104600824 [ETR], 104610071 [ETR]) (relation type not given).
* ERS1 group activates CTR1.
* CTR1 indirectly inhibits 104603135 [MKK4_5].
* 104603135 [MKK4_5] activates 104589867 [MPK6]/104607225 [MPK6] by phosphorylation.
* 104589867 [MPK6]/104607225 [MPK6] indirectly activates 104595047 [EIN2].
* 104595047 [EIN2] activates 104587661 [EIN3] group (104587661 [EIN3], 104590589 [EIN3], 104597513 [EIN3], 104603484 [EIN3]).
* 104587661 [EIN3] group activates 104600859 [ERF1]/104610030 [ERF1].
* 104592443 [EBF1_2] group (104592443 [EBF1_2], 104593526 [EBF1_2], 104595392 [EBF1_2], 104602581 [EBF1_2]) inhibits 104587661 [EIN3] group by ubiquitination.
* Brassinolide is linked to 104599961 [BRI1]/104605494 [BRI1] (relation type not given).
* 104599961 [BRI1]/104605494 [BRI1] activates BSK2 group (BSK2, 104587098 [BSK], 104596081 [BSK], 104603720 [BSK], 104606449 [BSK], 104608697 [BSK]) by phosphorylation.
* 104599961 [BRI1]/104605494 [BRI1] dissociates from 104601801 [BKI1]/104606002 [BKI1].
* (-)-Jasmonoyl-L-isoleucine is linked to 104596994 [COI-1]/104601209 [COI-1] (relation type not given).
* 104596994 [COI-1]/104601209 [COI-1] inhibits 104589438 [JAZ] group (104589438 [JAZ], 104591817 [JAZ], 104592780 [JAZ], 104593386 [JAZ], 104596700 [JAZ], 104600505 [JAZ], 104605341 [JAZ], 104607376 [JAZ], 104609287 [JAZ]) by ubiquitination.
* 104589438 [JAZ] group dissociates from 104604676 [MYC2]/104608778 [MYC2]/104610347 [MYC2].
* 104589738 [ASK6_7_9]/104609753 [ASK6_7_9] inhibits BZR1 by phosphorylation.
* BZR1 induces expression of 104586223 [TCH4] group (104586223 [TCH4], 104590782 [TCH4], 104599112 [TCH4], 104599114 [TCH4], 104599115 [TCH4], 104599116 [TCH4], 104599117 [TCH4], 104599118 [TCH4], 104599119 [TCH4], 104599121 [TCH4], 104599122 [TCH4]) and 104588130 [CYCD3]/104589826 [CYCD3]/104607102 [CYCD3].
* Salicylate is linked to NPR3 group (NPR3, 104586651 [NPR1], 104600680 [NPR1], 104608860 [NPR1], 104612002 [NPR1]) (relation type not given).
* NPR3 group activates bZIP group (bZIP, 104589024 [TGA], 104590490 [TGA], 104597511 [TGA], 104600043 [TGA], 104601573 [TGA], 104603005 [TGA], 104603482 [TGA], 104605886 [TGA], 104607681 [TGA]).
* bZIP group induces expression of 104589132 [PR1] group (104589132 [PR1], 104589140 [PR1], 104593966 [PR1], 104593968 [PR1], 104593969 [PR1], 104593971 [PR1], 104604009 [PR1], 104604100 [PR1], 104606659 [PR1], 104606772 [PR1]).
* 104587709 [PSK] group (104587709 [PSK], 104591245 [PSK], 104600362 [PSK], 104608970 [PSK], 104612493 [PSK]) activates the complex of PSKR1/104608190 [PSKR2] + CP1 group (CP1, 104587650 [CALM], 104588781 [CALM], 104599537 [CALM], 104602959 [CALM], 104607238 [CALM], 104607407 [CALM]).
* PSKR1/104608190 [PSKR2] activates CDPK2 group (CDPK2, CPK26, 104589525 [CPK], 104590488 [CPK], 104590875 [CPK], 104591028 [CPK], 104593445 [CPK], 104593544 [CPK], 104593686 [CPK], 104594903 [CPK], 104596563 [CPK], 104597402 [CPK], 104600271 [CPK], 104601453 [CPK], 104601463 [CPK], 104602589 [CPK], 104604301 [CPK], 104604678 [CPK], 104605184 [CPK], 104605221 [CPK], 104605536 [CPK], 104605565 [CPK], 104605588 [CPK], 104606071 [CPK], 104606834 [CPK], 104607799 [CPK], 104608048 [CPK], 104610927 [CPK], 104612808 [CPK], 104612987 [CPK]).
* CDPK2 group activates GS2 group (GS2, 104592454 [glnA], 104607404 [glnA], 104607411 [glnA]) by phosphorylation.
* PSKR1/104608190 [PSKR2] binds 104596580 [PMA1] group.
* 104596580 [PMA1] group is linked to H+ (relation type not given).
* CP1 group activates 104585760 [YUCCA] group (104585760 [YUCCA], 104587633 [YUCCA], 104588189 [YUCCA], 104588924 [YUCCA], 104592211 [YUCCA], 104592313 [YUCCA], 104595205 [YUCCA], 104595275 [YUCCA], 104595736 [YUCCA], 104602110 [YUCCA], 104606783 [YUCCA], 104606786 [YUCCA], 104610868 [YUCCA]).

Genes:
* 104596961: auxin transporter-like protein 2 [K13946]
* 104601235: auxin transporter-like protein 2 [K13946]
* 104605544: auxin transporter-like protein 2 [K13946]
* 104607586: auxin transporter-like protein 2 [K13946]
* 104608525: auxin transporter-like protein 3 [K13946]
* 104609680: auxin transporter-like protein 3 [K13946]
* IAA31 (104585576): auxin-responsive protein IAA4-like [K14484]
* 104586117: auxin-responsive protein IAA28-like [K14484]
* 104592048: auxin-responsive protein IAA26-like [K14484]
* PAP2 (104592129): auxin-responsive protein IAA27 [K14484]
* 104592291: auxin-induced protein AUX22 [K14484]
* 104592292: auxin-responsive protein IAA1 [K14484]
* 104592479: auxin-responsive protein IAA5-like [K14484]
* 104595142: auxin-responsive protein IAA27-like [K14484]
* IAA19 (104595261): auxin-induced protein AUX22 [K14484]
* 104595262: auxin-responsive protein IAA1-like [K14484]
* 104595570: auxin-responsive protein IAA9-like [K14484]
* 104600977: auxin-responsive protein IAA12-like [K14484]
* 104602757: auxin-responsive protein IAA12-like [K14484]
* 104604483: auxin-responsive protein IAA18-like [K14484]
* 104607191: auxin-responsive protein IAA4-like [K14484]
* 104609555: auxin-induced protein 22B [K14484]
* 104609557: auxin-responsive protein IAA16-like [K14484]
* 104610541: auxin-responsive protein IAA9 [K14484]
* 104612447: auxin-responsive protein IAA16-like [K14484]
* 104612448: auxin-responsive protein IAA4-like [K14484]
* 104585903: protein TRANSPORT INHIBITOR RESPONSE 1-like [K14485]
* 104588936: protein TRANSPORT INHIBITOR RESPONSE 1-like [K14485]
* 104605695: protein AUXIN SIGNALING F-BOX 3-like [K14485]
* 104612266: protein TRANSPORT INHIBITOR RESPONSE 1-like [K14485]
* 104591815: protein AUXIN SIGNALING F-BOX 2-like [K27740]
* 104588718: auxin response factor 17 [K14486]
* 104590115: auxin response factor 5-like [K14486]
* 104591844: auxin response factor 2-like [K14486]
* 104592764: auxin response factor 2 [K14486]
* ARF8 (104592798): auxin response factor 8 [K14486]
* ARF1 (104593954): auxin response factor 1 [K14486]
* 104594869: auxin response factor 18-like [K14486]
* 104599494: auxin response factor 3-like [K14486]
* 104602613: auxin response factor 18-like [K14486]
* ARF4 (104602663): auxin response factor 4 [K14486]
* 104604041: auxin response factor 9-like [K14486]
* 104604767: auxin response factor 18 [K14486]
* 104607475: auxin response factor 5-like [K14486]
* 104609299: auxin response factor 7-like [K14486]
* 104610223: auxin response factor 6 [K14486]
* 104610814: auxin response factor 6-like [K14486]
* DFL1 (104585725): indole-3-acetic acid-amido synthetase GH3.6 [K14487]
* 104591887: indole-3-acetic acid-amido synthetase GH3.17 [K14487]
* 104592721: indole-3-acetic acid-amido synthetase GH3.17-like [K14487]
* 104595510: jasmonic acid-amido synthetase JAR1-like [K14487]
* 104604968: indole-3-acetic acid-amido synthetase GH3.6-like [K14487]
* 104605630: jasmonic acid-amido synthetase JAR1-like [K14487]
* GH3.9 (104606136): putative indole-3-acetic acid-amido synthetase GH3.9 [K14487]
* GH3.1 (104607544): probable indole-3-acetic acid-amido synthetase GH3.1 [K14487]
* 104611678: probable indole-3-acetic acid-amido synthetase GH3.1 [K14487]
* 104612564: jasmonic acid-amido synthetase JAR1-like [K14487]
* 104613191: probable indole-3-acetic acid-amido synthetase GH3.6 [K14487]
* 104586277: auxin-responsive protein SAUR36-like [K14488]
* 104586333: auxin-responsive protein SAUR32-like [K14488]
* 104586357: auxin-responsive protein SAUR32-like [K14488]
* 104587077: auxin-responsive protein SAUR68-like [K14488]
* 104587078: auxin-responsive protein SAUR64-like [K14488]
* 104587080: auxin-responsive protein SAUR68-like [K14488]
* 104587081: auxin-responsive protein SAUR68-like [K14488]
* 104587124: auxin-responsive protein SAUR64-like [K14488]
* 104587125: auxin-responsive protein SAUR66-like [K14488]
* 104587436: uncharacterized LOC104587436 [K14488]
* 104587994: auxin-responsive protein SAUR23-like [K14488]
* 104589010: auxin-induced protein 15A-like [K14488]
* 104589687: auxin-responsive protein SAUR21-like [K14488]
* 104589688: auxin-responsive protein SAUR21-like [K14488]
* 104589689: auxin-responsive protein SAUR21-like [K14488]
* 104589692: auxin-induced protein X15-like [K14488]
* 104589693: auxin-responsive protein SAUR21-like [K14488]
* 104589695: auxin-induced protein 15A-like [K14488]
* 104589697: auxin-responsive protein SAUR21-like [K14488]
* 104589699: auxin-induced protein 15A-like [K14488]
* 104589702: auxin-induced protein 15A [K14488]
* 104589704: indole-3-acetic acid-induced protein ARG7-like [K14488]
* 104589706: auxin-induced protein 15A-like [K14488]
* 104589708: auxin-responsive protein SAUR21-like [K14488]
* 104589716: auxin-responsive protein SAUR71-like [K14488]
* 104591143: auxin-induced protein X10A-like [K14488]
* 104591786: auxin-responsive protein SAUR71 [K14488]
* 104593536: auxin-responsive protein SAUR32 [K14488]
* 104593708: indole-3-acetic acid-induced protein ARG7-like [K14488]
* 104595055: auxin-responsive protein SAUR23 [K14488]
* 104595093: auxin-responsive protein SAUR32-like [K14488]
* 104595095: auxin-induced protein 6B-like [K14488]
* 104595096: uncharacterized LOC104595096 [K14488]
* 104595097: auxin-induced protein 10A5-like [K14488]
* 104595418: auxin-responsive protein SAUR32-like [K14488]
* 104595419: uncharacterized LOC104595419 [K14488]
* 104595420: auxin-responsive protein SAUR36-like [K14488]
* 104595899: auxin-responsive protein SAUR21-like [K14488]
* 104595900: auxin-responsive protein SAUR21-like [K14488]
* 104595901: auxin-induced protein X10A-like [K14488]
* 104595902: auxin-responsive protein SAUR21-like [K14488]
* 104598585: auxin-responsive protein SAUR36 [K14488]
* 104599158: auxin-responsive protein SAUR72-like [K14488]
* 104600476: auxin-responsive protein SAUR71 [K14488]
* 104601591: auxin-responsive protein SAUR32-like [K14488]
* 104601592: auxin-induced protein X15-like [K14488]
* 104601597: auxin-responsive protein SAUR71-like [K14488]
* 104602037: auxin-responsive protein SAUR23-like [K14488]
* 104602283: auxin-responsive protein SAUR36-like [K14488]
* 104603710: auxin-responsive protein SAUR67-like [K14488]
* 104603711: auxin-responsive protein SAUR64-like [K14488]
* 104604361: auxin-responsive protein SAUR64-like [K14488]
* 104604362: auxin-responsive protein SAUR64-like [K14488]
* 104604679: auxin-responsive protein SAUR32-like [K14488]
* 104607461: auxin-induced protein 6B-like [K14488]
* 104607462: auxin-responsive protein SAUR23-like [K14488]
* 104607463: auxin-induced protein X10A-like [K14488]
* 104607466: auxin-responsive protein SAUR21-like [K14488]
* 104607469: auxin-induced protein 15A-like [K14488]
* 104607473: indole-3-acetic acid-induced protein ARG7-like [K14488]
* 104607602: auxin-responsive protein SAUR23-like [K14488]
* 104607603: auxin-responsive protein SAUR21-like [K14488]
* 104607604: auxin-induced protein 15A-like [K14488]
* 104607649: auxin-induced protein X15-like [K14488]
* 104608553: auxin-induced protein 6B-like [K14488]
* 109113886: auxin-responsive protein SAUR23-like [K14488]
* 109113971: auxin-responsive protein SAUR67-like [K14488]
* 109114588: auxin-responsive protein SAUR21-like [K14488]
* 109115434: auxin-responsive protein SAUR21-like [K14488]
* ABP1 (104596388): auxin-binding protein T85 [K27415]
* 104589794: receptor-like kinase TMK4 [K00924; EC 2.7.11.1]
* 104590127: receptor-like kinase TMK4 [K00924; EC 2.7.11.1]
* 104590128: receptor-like kinase TMK4 [K00924; EC 2.7.11.1]
* 104590153: receptor protein kinase TMK1-like [K00924; EC 2.7.11.1]
* 104590168: receptor protein kinase TMK1-like [K00924; EC 2.7.11.1]
* 104601395: receptor protein kinase TMK1-like [K00924; EC 2.7.11.1]
* 104607283: receptor protein kinase TMK1-like [K00924; EC 2.7.11.1]
* 104603135: mitogen-activated protein kinase kinase 5-like [K13413; EC 2.7.12.2]
* 104594741: mitogen-activated protein kinase 3-like [K20536; EC 2.7.11.24]
* 104599347: mitogen-activated protein kinase 3-like [K20536; EC 2.7.11.24]
* 104589867: mitogen-activated protein kinase homolog MMK1 [K14512; EC 2.7.11.24]
* 104607225: mitogen-activated protein kinase homolog NTF4-like [K14512; EC 2.7.11.24]
* 104591456: tryptophan aminotransferase-related protein 2 [K16903; EC 2.6.1.99]
* 104591457: tryptophan aminotransferase-related protein 2-like [K16903; EC 2.6.1.99]
* 104593122: L-tryptophan--pyruvate aminotransferase 1-like [K16903; EC 2.6.1.99]
* 104593123: tryptophan aminotransferase-related protein 2-like [K16903; EC 2.6.1.99]
* 104605535: tryptophan aminotransferase-related protein 2-like [K16903; EC 2.6.1.99]
* 104606093: tryptophan aminotransferase-related protein 2-like [K16903; EC 2.6.1.99]
* 104590396: probable protein phosphatase 2C 53 [K14497; EC 3.1.3.16]
* AHG1 (104590808): probable protein phosphatase 2C 75 [K14497; EC 3.1.3.16]
* 104592057: probable protein phosphatase 2C 6 [K14497; EC 3.1.3.16]
* 104597107: protein phosphatase 2C 37-like [K14497; EC 3.1.3.16]
* 104600371: probable protein phosphatase 2C 51 [K14497; EC 3.1.3.16]
* 104600643: protein phosphatase 2C 16-like [K14497; EC 3.1.3.16]
* 104601109: protein phosphatase 2C 37-like [K14497; EC 3.1.3.16]
* 104604491: probable protein phosphatase 2C 6 [K14497; EC 3.1.3.16]
* 104596580: ATPase 11, plasma membrane-type [K01535; EC 7.1.2.1]
* 104599152: plasma membrane ATPase [K01535; EC 7.1.2.1]
* 104603205: plasma membrane ATPase 4 [K01535; EC 7.1.2.1]
* 104608053: ATPase 11, plasma membrane-type-like [K01535; EC 7.1.2.1]
* 104609237: plasma membrane ATPase-like [K01535; EC 7.1.2.1]
* 104611402: ATPase 9, plasma membrane-type [K01535; EC 7.1.2.1]
* 104591747: histidine kinase 3-like [K14489; EC 2.7.13.3]
* 104592867: histidine kinase 3 [K14489; EC 2.7.13.3]
* HK2 (104594216): histidine kinase 2 [K14489; EC 2.7.13.3]
* WOL (104607279): histidine kinase 4 [K14489; EC 2.7.13.3]
* 104586892: histidine-containing phosphotransfer protein 1 [K14490]
* 104589532: histidine-containing phosphotransfer protein 2-like [K14490]
* 104590579: pseudo histidine-containing phosphotransfer protein 6-like [K14490]
* 104591382: histidine-containing phosphotransfer protein 1-like [K14490]
* 104592055: histidine-containing phosphotransfer protein 4-like [K14490]
* HP6 (104592468): pseudo histidine-containing phosphotransfer protein 6 [K14490]
* 104604490: histidine-containing phosphotransfer protein 4-like [K14490]
* 104613235: histidine-containing phosphotransfer protein 1-like [K14490]
* 104591604: two-component response regulator ORR26-like [K14491]
* 104593282: two-component response regulator ORR26-like [K14491]
* 104596289: two-component response regulator ARR1-like [K14491]
* 104598859: two-component response regulator ARR2-like [K14491]
* 104599127: two-component response regulator ORR24-like [K14491]
* 104603346: two-component response regulator ORR23-like [K14491]
* 104605149: two-component response regulator ARR2-like [K14491]
* 104607424: two-component response regulator ORR21-like [K14491]
* 104609453: two-component response regulator ARR14-like [K14491]
* 104610166: two-component response regulator ORR21-like [K14491]
* 104610687: two-component response regulator ORR24-like [K14491]
* 104587541: two-component response regulator ORR9-like [K14492]
* 104605781: two-component response regulator ORR9-like [K14492]
* 104606035: two-component response regulator ARR9-like [K14492]
* 104607988: two-component response regulator ARR5-like [K14492]
* 104611310: two-component response regulator ARR9-like [K14492]
* 104611797: two-component response regulator ORR3-like [K14492]
* 104588398: gibberellin receptor GID1C-like [K14493; EC 3.-.-.-]
* 104613309: gibberellin receptor GID1C-like [K14493; EC 3.-.-.-]
* 104590528: F-box protein GID2-like [K14495]
* 104607358: F-box protein GID2-like [K14495]
* 104592329: DELLA protein SLR1-like [K14494]
* 104595293: DELLA protein GAI-like [K14494]
* 104602437: DELLA protein GAI1 [K14494]
* 104609975: DELLA protein GAI1-like [K14494]
* 104601743: transcription factor SPATULA-like [K28361]
* ALC (104606624): transcription factor SPATULA [K28361]
* 104589147: transcription factor PIF1-like [K16189]
* 104590899: transcription factor PIF5-like [K16189]
* 104598012: transcription factor UNE10-like [K16189]
* UNE10 (104598511): transcription factor UNE10 [K16189]
* 104602135: transcription factor PIF1-like [K16189]
* 104602356: transcription factor UNE10-like [K16189]
* 104585579: transcription factor PIF3 [K12126]
* 104607195: transcription factor PIF3 [K12126]
* 104586615: GATA transcription factor 21-like [K28360]
* 104600729: putative GATA transcription factor 22 [K28360]
* 104597274: abscisic acid receptor PYL4 [K14496]
* 104600341: abscisic acid receptor PYL8-like [K14496]
* 104600761: abscisic acid receptor PYL2-like [K14496]
* 104602513: abscisic acid receptor PYL4 [K14496]
* 104603985: abscisic acid receptor PYL8 [K14496]
* 104604401: abscisic acid receptor PYL2-like [K14496]
* 104608779: abscisic acid receptor PYR1-like [K14496]
* 104610351: abscisic acid receptor PYR1 [K14496]
* 104611581: abscisic acid receptor PYL12-like [K14496]
* 104586970: serine/threonine-protein kinase SRK2A [K14498; EC 2.7.11.1]
* 104595879: serine/threonine-protein kinase SAPK10 [K14498; EC 2.7.11.1]
* 104601938: serine/threonine-protein kinase SAPK10-like [K14498; EC 2.7.11.1]
* 104604477: serine/threonine-protein kinase SAPK2-like [K14498; EC 2.7.11.1]
* SNRK2-8 (104608652): serine/threonine-protein kinase SAPK2 [K14498; EC 2.7.11.1]
* 104609824: serine/threonine-protein kinase SAPK3-like [K14498; EC 2.7.11.1]
* 104586228: ABSCISIC ACID-INSENSITIVE 5-like protein 5 [K14432]
* 104588466: protein ABSCISIC ACID-INSENSITIVE 5-like [K14432]
* 104588706: ABSCISIC ACID-INSENSITIVE 5-like protein 5 [K14432]
* 104590590: ABSCISIC ACID-INSENSITIVE 5-like protein 2 [K14432]
* AREB3 (104593493): ABSCISIC ACID-INSENSITIVE 5-like protein 2 [K14432]
* 104599916: G-box-binding factor 4-like [K14432]
* 104600049: ABSCISIC ACID-INSENSITIVE 5-like protein 2 [K14432]
* 104601772: ABSCISIC ACID-INSENSITIVE 5-like protein 5 [K14432]
* 104603645: bZIP transcription factor 27-like [K14432]
* FD (104604273): protein FD-like [K14432]
* 104605887: ABSCISIC ACID-INSENSITIVE 5-like protein 3 [K14432]
* 104606250: ABSCISIC ACID-INSENSITIVE 5-like protein 5 [K14432]
* 104607684: protein ABSCISIC ACID-INSENSITIVE 5-like [K14432]
* ERS1 (104589005): probable ethylene response sensor 1 [K14509; EC 2.7.13.-]
* 104597117: ethylene receptor 2-like [K14509; EC 2.7.13.-]
* 104600824: protein EIN4-like [K14509; EC 2.7.13.-]
* 104610071: ethylene receptor 2 [K14509; EC 2.7.13.-]
* ETR1 (104613484): ethylene receptor [K14509; EC 2.7.13.-]
* CTR1 (104587676): serine/threonine-protein kinase CTR1 [K14510; EC 2.7.11.1]
* 104595047: ethylene-insensitive protein 2-like [K14513]
* 104587661: protein ETHYLENE INSENSITIVE 3-like [K14514]
* 104590589: protein ETHYLENE INSENSITIVE 3-like [K14514]
* 104597513: ETHYLENE INSENSITIVE 3-like 3 protein [K14514]
* 104603484: ETHYLENE INSENSITIVE 3-like 3 protein [K14514]
* 104592443: EIN3-binding F-box protein 1-like [K14515]
* 104593526: EIN3-binding F-box protein 1-like [K14515]
* 104595392: EIN3-binding F-box protein 1-like [K14515]
* 104602581: EIN3-binding F-box protein 2-like [K14515]
* 104600859: ethylene-responsive transcription factor 1B-like [K14516]
* 104610030: ethylene-responsive transcription factor 1B-like [K14516]
* 104599961: systemin receptor SR160 [K13415; EC 2.7.10.1, 2.7.11.1]
* 104605494: systemin receptor SR160-like [K13415; EC 2.7.10.1, 2.7.11.1]
* 104601801: BRI1 kinase inhibitor 1-like [K14499]
* 104606002: BRI1 kinase inhibitor 1-like [K14499]
* 104587098: probable serine/threonine-protein kinase At4g35230 [K14500; EC 2.7.11.1]
* 104596081: probable serine/threonine-protein kinase At5g41260 [K14500; EC 2.7.11.1]
* 104603720: probable serine/threonine-protein kinase At4g35230 [K14500; EC 2.7.11.1]
* 104606449: probable serine/threonine-protein kinase At4g35230 [K14500; EC 2.7.11.1]
* 104608697: probable serine/threonine-protein kinase At5g41260 [K14500; EC 2.7.11.1]
* BSK2 (104610398): probable serine/threonine-protein kinase At4g35230 [K14500; EC 2.7.11.1]
* 104589738: shaggy-related protein kinase eta [K14502; EC 2.7.11.1]
* 104609753: shaggy-related protein kinase eta-like [K14502; EC 2.7.11.1]
* BZR1 (104595761): BES1/BZR1 homolog protein 2 [K14503]
* 104586223: probable xyloglucan endotransglucosylase/hydrolase protein 23 [K14504; EC 2.4.1.207]
* 104590782: xyloglucan endotransglucosylase/hydrolase protein 20-like [K14504; EC 2.4.1.207]
* 104599112: xyloglucan endotransglucosylase/hydrolase protein 22-like [K14504; EC 2.4.1.207]
* 104599114: probable xyloglucan endotransglucosylase/hydrolase protein 23 [K14504; EC 2.4.1.207]
* 104599115: probable xyloglucan endotransglucosylase/hydrolase protein 23 [K14504; EC 2.4.1.207]
* 104599116: probable xyloglucan endotransglucosylase/hydrolase protein 23 [K14504; EC 2.4.1.207]
* 104599117: probable xyloglucan endotransglucosylase/hydrolase protein 23 [K14504; EC 2.4.1.207]
* 104599118: probable xyloglucan endotransglucosylase/hydrolase protein 23 [K14504; EC 2.4.1.207]
* 104599119: xyloglucan endotransglucosylase/hydrolase protein 22-like [K14504; EC 2.4.1.207]
* 104599121: probable xyloglucan endotransglucosylase/hydrolase protein 23 [K14504; EC 2.4.1.207]
* 104599122: xyloglucan endotransglucosylase/hydrolase protein 22-like [K14504; EC 2.4.1.207]
* 104588130: cyclin-D3-2 [K14505]
* 104589826: cyclin-D3-3-like [K14505]
* 104607102: cyclin-D3-1-like [K14505]
* 104600319: jasmonic acid-amido synthetase JAR1-like [K14506; EC 6.3.2.52]
* 104603960: jasmonic acid-amido synthetase JAR1-like [K14506; EC 6.3.2.52]
* 109115461: uncharacterized LOC109115461 [K14506; EC 6.3.2.52]
* 104596994: coronatine-insensitive protein 1-like [K13463]
* 104601209: coronatine-insensitive protein 1-like [K13463]
* 104589438: protein TIFY 3B [K13464]
* 104591817: protein TIFY 9 [K13464]
* 104592780: protein TIFY 9-like [K13464]
* 104593386: protein TIFY 10A-like [K13464]
* 104596700: protein TIFY 3-like [K13464]
* 104600505: protein TIFY 10B [K13464]
* 104605341: protein TIFY 6B-like [K13464]
* 104607376: protein TIFY 6B-like [K13464]
* 104609287: protein TIFY 10a-like [K13464]
* 104604676: transcription factor MYC2 [K13422]
* 104608778: transcription factor MYC2-like [K13422]
* 104610347: transcription factor MYC2-like [K13422]
* 104586651: BTB/POZ domain and ankyrin repeat-containing protein NPR1-like [K14508]
* 104600680: BTB/POZ domain and ankyrin repeat-containing protein NPR1-like [K14508]
* NPR3 (104608116): BTB/POZ domain and ankyrin repeat-containing protein NPR2 [K14508]
* 104608860: regulatory protein NPR5-like [K14508]
* 104612002: regulatory protein NPR5-like [K14508]
* bZIP (104588531): transcription factor TGA2 [K14431]
* 104589024: transcription factor TGA2.2-like [K14431]
* 104590490: transcription factor TGA2.2-like [K14431]
* 104597511: transcription factor HBP-1b(c38)-like [K14431]
* 104600043: transcription factor TGA1-like [K14431]
* 104601573: transcription factor TGA2.3-like [K14431]
* 104603005: transcription factor TGA2.2-like [K14431]
* 104603482: transcription factor TGA2.3-like [K14431]
* 104605886: transcription factor TGA1-like [K14431]
* 104607681: transcription factor TGA2.2-like [K14431]
* 104589132: basic form of pathogenesis-related protein 1-like [K13449]
* 104589140: basic form of pathogenesis-related protein 1-like [K13449]
* 104593966: basic form of pathogenesis-related protein 1-like [K13449]
* 104593968: basic form of pathogenesis-related protein 1-like [K13449]
* 104593969: basic form of pathogenesis-related protein 1-like [K13449]
* 104593971: basic form of pathogenesis-related protein 1-like [K13449]
* 104604009: pathogenesis-related protein 1A-like [K13449]
* 104604100: pathogenesis-related protein 1A-like [K13449]
* 104606659: pathogenesis-related leaf protein 6-like [K13449]
* 104606772: basic form of pathogenesis-related protein 1-like [K13449]
* 104587709: putative phytosulfokines 6 [K27627]
* 104591245: phytosulfokines 3-like [K27627]
* 104600362: phytosulfokines-like [K27627]
* 104608970: phytosulfokines [K27627]
* 104612493: putative phytosulfokines 6 [K27627]
* PSKR1 (104592703): phytosulfokine receptor 1 [K27625; EC 2.7.11.1, 4.6.1.2]
* 104608190: phytosulfokine receptor 2-like [K27626; EC 2.7.11.1]
* 104587650: calmodulin-like [K02183]
* 104588781: calmodulin-7 [K02183]
* CP1 (104598744): squidulin [K02183]
* 104599537: calmodulin-related protein 97A-like [K02183]
* 104602959: probable calcium-binding protein CML45 [K02183]
* 104607238: calmodulin-like [K02183]
* 104607407: calmodulin [K02183]
* 104589525: CDPK-related kinase 1-like [K13412; EC 2.7.11.1]
* 104590488: calcium-dependent protein kinase 34 [K13412; EC 2.7.11.1]
* 104590875: calcium-dependent protein kinase 1-like [K13412; EC 2.7.11.1]
* 104591028: calcium-dependent protein kinase 20-like [K13412; EC 2.7.11.1]
* 104593445: calcium-dependent protein kinase 1-like [K13412; EC 2.7.11.1]
* 104593544: CDPK-related kinase 3-like [K13412; EC 2.7.11.1]
* 104593686: calcium and calcium/calmodulin-dependent serine/threonine-protein kinase-like [K13412; EC 2.7.11.1]
* 104594903: calcium-dependent protein kinase 13 [K13412; EC 2.7.11.1]
* 104596563: calcium-dependent protein kinase 10-like [K13412; EC 2.7.11.1]
* CDPK2 (104596804): calcium-dependent protein kinase SK5 [K13412; EC 2.7.11.1]
* 104597402: calcium-dependent protein kinase 8-like [K13412; EC 2.7.11.1]
* 104600271: calcium-dependent protein kinase 1-like [K13412; EC 2.7.11.1]
* 104601453: calcium-dependent protein kinase 1-like [K13412; EC 2.7.11.1]
* 104601463: calcium-dependent protein kinase 20-like [K13412; EC 2.7.11.1]
* 104602589: calcium-dependent protein kinase 13-like [K13412; EC 2.7.11.1]
* CPK26 (104603807): calcium-dependent protein kinase 26-like [K13412; EC 2.7.11.1]
* 104604301: calcium-dependent protein kinase 29-like [K13412; EC 2.7.11.1]
* 104604678: CDPK-related kinase 3 [K13412; EC 2.7.11.1]
* 104605184: calcium-dependent protein kinase 8-like [K13412; EC 2.7.11.1]
* 104605221: calcium-dependent protein kinase 28-like [K13412; EC 2.7.11.1]
* 104605536: CDPK-related kinase 5-like [K13412; EC 2.7.11.1]
* 104605565: calcium-dependent protein kinase 18-like [K13412; EC 2.7.11.1]
* 104605588: CDPK-related kinase 5 [K13412; EC 2.7.11.1]
* 104606071: calcium-dependent protein kinase 2-like [K13412; EC 2.7.11.1]
* 104606834: calcium-dependent protein kinase 26 [K13412; EC 2.7.11.1]
* 104607799: CDPK-related kinase 7-like [K13412; EC 2.7.11.1]
* 104608048: calcium-dependent protein kinase 10 [K13412; EC 2.7.11.1]
* 104610927: calcium-dependent protein kinase 2-like [K13412; EC 2.7.11.1]
* 104612808: calcium-dependent protein kinase 2-like [K13412; EC 2.7.11.1]
* 104612987: calcium-dependent protein kinase 32-like [K13412; EC 2.7.11.1]
* 104592454: glutamine synthetase nodule isozyme [K01915; EC 6.3.1.2]
* GS2 (104596403): glutamine synthetase leaf isozyme, chloroplastic [K01915; EC 6.3.1.2]
* 104607404: glutamine synthetase cytosolic isozyme 1 [K01915; EC 6.3.1.2]
* 104607411: glutamine synthetase cytosolic isozyme 1-like [K01915; EC 6.3.1.2]
* 104585760: probable indole-3-pyruvate monooxygenase YUCCA10 [K11816; EC 1.14.13.168]
* 104587633: probable indole-3-pyruvate monooxygenase YUCCA5 [K11816; EC 1.14.13.168]
* 104588189: indole-3-pyruvate monooxygenase YUCCA2-like [K11816; EC 1.14.13.168]
* 104588924: probable indole-3-pyruvate monooxygenase YUCCA10 [K11816; EC 1.14.13.168]
* 104592211: indole-3-pyruvate monooxygenase YUCCA2-like [K11816; EC 1.14.13.168]
* 104592313: probable indole-3-pyruvate monooxygenase YUCCA4 [K11816; EC 1.14.13.168]
* 104595205: indole-3-pyruvate monooxygenase YUCCA2-like [K11816; EC 1.14.13.168]
* 104595275: probable indole-3-pyruvate monooxygenase YUCCA4 [K11816; EC 1.14.13.168]
* 104595736: probable indole-3-pyruvate monooxygenase YUCCA9 [K11816; EC 1.14.13.168]
* 104602110: probable indole-3-pyruvate monooxygenase YUCCA5 [K11816; EC 1.14.13.168]
* 104606783: probable indole-3-pyruvate monooxygenase YUCCA10 [K11816; EC 1.14.13.168]
* 104606786: probable indole-3-pyruvate monooxygenase YUCCA10 [K11816; EC 1.14.13.168]
* 104610868: probable indole-3-pyruvate monooxygenase YUCCA7 [K11816; EC 1.14.13.168]
* 104586320: U-box domain-containing protein 14 [K27628; EC 2.3.2.27]
* 104593817: U-box domain-containing protein 13-like [K27628; EC 2.3.2.27]
* 104594561: U-box domain-containing protein 13-like [K27628; EC 2.3.2.27]
* 104595098: U-box domain-containing protein 14-like [K27628; EC 2.3.2.27]

This pathway is Plant hormone signal transduction - Nelumbo nucifera (sacred lotus).
KEGG pathway nnu04075
Class: Environmental Information Processing > Signal transduction
